Organism: Cenchrus purpureus
Source: MapMan bin assignment (PLAZA 5.0)

Genes assigned to this bin (6):
GWHGAORA008744, GWHGAORA032690, GWHGAORA032992, GWHGAORA041999, GWHGAORA043646, GWHGAORA047546

MapMan bin: Redox homeostasis > ascorbate-based redox regulation > ascorbate metabolism > ascorbate transporter
Identifier: 10.5.6.3
Parent bin: Redox homeostasis > ascorbate-based redox regulation > ascorbate metabolism
